EMBL GEMs Croceicoccus naphthovorans PQ 2: Nitrogen metabolism
Organism: Croceicoccus naphthovorans PQ 2
9 reactions and 5 genes.
The model file names no subsystems; reactions are grouped by the subsystem or pathway that their identifiers have in BiGG, VMH, KEGG or MetaCyc, so a group may be only a fragment of its pathway.

1. Cyanate aminohydrolase (CYNTAH), EC 4.2.1.104
   Cyanate + 3 H+ + Bicarbonate => 2 CO2 + Ammonium  (cytosol)
   Genes: WP_047822999.1

2. GLYCL 2 (GLYCL_2), EC 2.1.2.10
   CO2 + 5,10-Methylenetetrahydrofolate + NADH + Ammonium => Glycine + NAD+ + 5,6,7,8-Tetrahydrofolate  (cytosol)
   Genes: WP_047823770.1

3. Carboxylic acid dissociation (H2CO3D)
   CO2 + H2O <=> Carbonic acid  (cytosol)
   Genes: WP_047823700.1

4. Nitrate reductase (Menaquinol-8) (periplasm) (NO3R2bpp), EC 1.7.99.4
   Menaquinol 8 [cytosol] + Nitrate [periplasm] => Menaquinone 8 [cytosol] + H2O [periplasm] + Nitrite [periplasm]

5. Nitrite Reductase (Menaquinole-8, periplasm) (NTRIR4pp)
   3 Menaquinol 8 [cytosol] + 2 H+ [periplasm] + Nitrite [periplasm] => 3 Menaquinone 8 [cytosol] + 2 H2O [periplasm] + Ammonium [periplasm]

6. Nitrite reductase (cytochrome) periplasmic (NTRIRfcpp)
   8 H+ + Nitrite + 6 Periplasmic cytochromes c type - reduced => 2 H2O + Ammonium + 6 Periplasmic cytochromes c type oxidized  (periplasm)

7. Nitric oxide dioxygenase (NODOx), EC 1.14.12.17
   NADH + 2 Nitric oxide + 2 O2 => H+ + NAD+ + 2 Nitrate  (cytosol)
   Genes: WP_047820102.1

8. Ferredoxin-nitrate reductase (NAR_syn), EC 1.7.7.2
   2 H+ + Nitrate + 2 Reduced ferredoxin => H2O + Nitrite + 2 Oxidized ferredoxin  (cytosol)
   Genes: WP_047819594.1

9. Nitric oxide dioxygenase (NODOy), EC 1.14.12.17
   NADPH + 2 Nitric oxide + 2 O2 => H+ + NADP+ + 2 Nitrate  (cytosol)
   Genes: WP_047820102.1

Genes: WP_047822999.1, WP_047823770.1, WP_047823700.1, WP_047819594.1, WP_047820102.1